Heme biosynthesis in Actinoalloteichus hoggarensis DSM 45943

Genome GCF_002234535.1 (Actinomycetota); 10 of 14 orthologous groups present.

- GlnS, Glutamyl-tRNA synthetase (COG0008; EC 6.1.1.17): AHOG_RS23900 (WP_093943331.1, 498 aa)
  tRNA(Glu) + L-glutamate + ATP = L-glutamyl-tRNA(Glu) + AMP + diphosphate
- HemL, Glutamate-1-semialdehyde aminotransferase (COG0001; EC 5.4.3.8): AHOG_RS02305 (WP_245856819.1, 433 aa), AHOG_RS05395 (WP_093940364.1, 448 aa), AHOG_RS26685 (WP_093943769.1, 451 aa)
  (S)-4-amino-5-oxopentanoate = 5-aminolevulinate
- HemB, Delta-aminolevulinic acid dehydratase (porphobilinogen synthase) (COG0113; EC 4.2.1.24): AHOG_RS02275 (WP_093939884.1, 325 aa)
  2 5-aminolevulinate = porphobilinogen + 2 H2O + H(+)
- HemC, Porphobilinogen deaminase (COG0181; EC 2.5.1.61): AHOG_RS02265 (WP_093939882.1, 311 aa)
  4 porphobilinogen + H2O = hydroxymethylbilane + 4 NH4(+)
- HemD, Uroporphyrinogen-III synthase (COG1587; EC 4.2.1.75): AHOG_RS02270 (WP_093939883.1, 509 aa), AHOG_RS04635 (WP_245856562.1, 278 aa), AHOG_RS08795 (WP_093940905.1, 375 aa)
  hydroxymethylbilane = uroporphyrinogen III + H2O
- HemE, Uroporphyrinogen-III decarboxylase (COG0407; EC 4.1.1.37): AHOG_RS21725 (WP_093944679.1, 373 aa)
  uroporphyrinogen III + 4 H(+) = coproporphyrinogen III + 4 CO2
- HemN, Coproporphyrinogen III oxidase, SAM-dependent (COG0635; EC 1.3.98.3): AHOG_RS22655 (WP_093943144.1, 408 aa)
  coproporphyrinogen III + 2 S-adenosyl-L-methionine = protoporphyrinogen IX + 2 5'-deoxyadenosine + 2 L-methionine + 2 CO2
- HemY, Protoporphyrinogen IX oxidase (COG1232; EC 1.3.3.4): AHOG_RS21720 (WP_093942996.1, 489 aa)
  protoporphyrinogen IX + 3 O2 = protoporphyrin IX + 3 H2O2
- HemH, Protoheme ferro-lyase (ferrochelatase) (COG0276; EC 4.99.1.1): AHOG_RS10895 (WP_093944352.1, 357 aa)
- CysG2, Siroheme synthase (precorrin-2 oxidase/ferrochelatase domain) (COG1648; EC 1.3.1.76): AHOG_RS08635 (WP_093940878.1, 427 aa)
  precorrin-2 + NAD(+) = sirohydrochlorin + NADH + 2 H(+)
Not found in this genome: HemA (COG0373), HemF (COG0408), FldA (COG0716), HemJ (COG1981)
